Peptidoglycan biosynthesis in Paraburkholderia monticola

Class: Cell wall biogenesis. Proteins placed by automatic annotation (unreviewed entries).

Member: D-alanine--D-alanine ligase (EC 6.3.2.4). Genes: ddl (CI15_10125, A0A149PVK9), ddl (CI15_04825, A0A149PZP4)
  2 D-alanine + ATP = D-alanyl-D-alanine + ADP + phosphate + H(+) [RHEA:11224]
Member: UDP-N-acetylmuramate dehydrogenase (EC 1.3.1.98). Genes: murB (CI15_03515, A0A149PZ88)
  UDP-N-acetyl-alpha-D-muramate + NADP(+) = UDP-N-acetyl-3-O-(1-carboxyvinyl)-alpha-D-glucosamine + NADPH + H(+) [RHEA:12248]
Member: glutamate racemase (EC 5.1.1.3). Genes: murI (CI15_02085, A0A149Q262)
  L-glutamate = D-glutamate [RHEA:12813]
Member: UDP-N-acetylmuramoyl-L-alanine--D-glutamate ligase (EC 6.3.2.9). Genes: murD (CI15_04845, A0A149PZQ9)
  UDP-N-acetyl-alpha-D-muramoyl-L-alanine + D-glutamate + ATP = UDP-N-acetyl-alpha-D-muramoyl-L-alanyl-D-glutamate + ADP + phosphate + H(+) [RHEA:16429]
Member: UDP-N-acetylglucosamine 1-carboxyvinyltransferase (EC 2.5.1.7). Genes: murA (CI15_13255, A0A149PT61)
  phosphoenolpyruvate + UDP-N-acetyl-alpha-D-glucosamine = UDP-N-acetyl-3-O-(1-carboxyvinyl)-alpha-D-glucosamine + phosphate [RHEA:18681]
Member: UDP-N-acetylmuramate--L-alanine ligase (EC 6.3.2.8). Genes: murC (CI15_04830, A0A149PZT4)
  UDP-N-acetyl-alpha-D-muramate + L-alanine + ATP = UDP-N-acetyl-alpha-D-muramoyl-L-alanine + ADP + phosphate + H(+) [RHEA:23372]
Member: UDP-N-acetylmuramoyl-L-alanyl-D-glutamate--2,6-diaminopimelate ligase (EC 6.3.2.13). Genes: murE (CI15_04860, A0A149PZQ7)
  UDP-N-acetyl-alpha-D-muramoyl-L-alanyl-D-glutamate + meso-2,6-diaminopimelate + ATP = UDP-N-acetyl-alpha-D-muramoyl-L-alanyl-gamma-D-glutamyl-meso-2,6-diaminopimelate + ADP + phosphate + H(+) [RHEA:23676]
Member: peptidoglycan glycosyltransferase (EC 2.4.99.28). Genes: CI15_34580 (A0A149PC86), CI15_19090 (A0A149PNE7), CI15_15455 (A0A149PR32), CI15_13055 (A0A149PSU8), mrdB (CI15_06665, A0A149PXQ1), mtgA (CI15_04580, A0A149PZI7), ftsW (CI15_04840, A0A149PZP5)
  [GlcNAc-(1->4)-Mur2Ac(oyl-L-Ala-gamma-D-Glu-L-Lys-D-Ala-D-Ala)](n)-di-trans,octa-cis-undecaprenyl diphosphate + beta-D-GlcNAc-(1->4)-Mur2Ac(oyl-L-Ala-gamma-D-Glu-L-Lys-D-Ala-D-Ala)-di-trans,octa-cis-undecaprenyl diphosphate = [GlcNAc-(1->4)-Mur2Ac(oyl-L-Ala-gamma-D-Glu-L-Lys-D-Ala-D-Ala)](n+1)-di-trans,octa-cis-undecaprenyl diphosphate + di-trans,octa-cis-undecaprenyl diphosphate + H(+) [RHEA:23708]
Member: UDP-N-acetylmuramoyl-tripeptide--D-alanyl-D-alanine ligase (EC 6.3.2.10). Genes: murF (CI15_04855, A0A149PZY0)
  D-alanyl-D-alanine + UDP-N-acetyl-alpha-D-muramoyl-L-alanyl-gamma-D-glutamyl-meso-2,6-diaminopimelate + ATP = UDP-N-acetyl-alpha-D-muramoyl-L-alanyl-gamma-D-glutamyl-meso-2,6-diaminopimeloyl-D-alanyl-D-alanine + ADP + phosphate + H(+) [RHEA:28374]
Member: phospho-N-acetylmuramoyl-pentapeptide-transferase (EC 2.7.8.13). Genes: mraY (CI15_04850, A0A149PZV4)
  UDP-N-acetyl-alpha-D-muramoyl-L-alanyl-gamma-D-glutamyl-meso-2,6-diaminopimeloyl-D-alanyl-D-alanine + di-trans,octa-cis-undecaprenyl phosphate = di-trans,octa-cis-undecaprenyl diphospho-N-acetyl-alpha-D-muramoyl-L-alanyl-D-glutamyl-meso-2,6-diaminopimeloyl-D-alanyl-D-alanine + UMP [RHEA:28386]
Member: undecaprenyldiphospho-muramoylpentapeptide beta-N-acetylglucosaminyltransferase (EC 2.4.1.227). Genes: murG (CI15_04835, A0A149PZP0)
  di-trans,octa-cis-undecaprenyl diphospho-N-acetyl-alpha-D-muramoyl-L-alanyl-D-glutamyl-meso-2,6-diaminopimeloyl-D-alanyl-D-alanine + UDP-N-acetyl-alpha-D-glucosamine = di-trans,octa-cis-undecaprenyl diphospho-[N-acetyl-alpha-D-glucosaminyl-(1->4)]-N-acetyl-alpha-D-muramoyl-L-alanyl-D-glutamyl-meso-2,6-diaminopimeloyl-D-alanyl-D-alanine + UDP + H(+) [RHEA:31227]
Other members. Genes: ftsI (CI15_29585, A0A149PEF2), mrdA (CI15_06670, A0A149PXU8), CI15_07525 (A0A149PY96), murJ (CI15_03495, A0A149PZ50), ftsI (CI15_04865, A0A149Q038)
